# Vesicle trafficking > post-Golgi trafficking > vesicle tethering > TRAPP-II complex-specific components

Organism: Anthoceros agrestis
Source: MapMan bin assignment (PLAZA 5.0)

Vesicle trafficking > post-Golgi trafficking > vesicle tethering > TRAPP-II complex-specific components > component TRS120/VAN4 (2):
- AagrBONN_evm.TU.Sc2ySwM_368.2737
- AagrBONN_evm.TU.Sc2ySwM_368.2742

Vesicle trafficking > post-Golgi trafficking > vesicle tethering > TRAPP-II complex-specific components > component TRS130/CLUB (1):
AagrBONN_evm.TU.Sc2ySwM_344.2130

Vesicle trafficking > post-Golgi trafficking > vesicle tethering > TRAPP-II complex-specific components > component TRAPPC13 (1):
- AagrBONN_evm.TU.Sc2ySwM_344.1820

Vesicle trafficking > post-Golgi trafficking > vesicle tethering > TRAPP-II complex-specific components > plant-specific component TRIPP (1):
- AagrBONN_evm.TU.Sc2ySwM_228.4114

Identifier: 22.3.4.6
Parent bin: Vesicle trafficking > post-Golgi trafficking > vesicle tethering
Child terms with annotated genes: Vesicle trafficking > post-Golgi trafficking > vesicle tethering > TRAPP-II complex-specific components > component TRS120/VAN4 (2); Vesicle trafficking > post-Golgi trafficking > vesicle tethering > TRAPP-II complex-specific components > component TRS130/CLUB (1); Vesicle trafficking > post-Golgi trafficking > vesicle tethering > TRAPP-II complex-specific components > component TRAPPC13 (1); Vesicle trafficking > post-Golgi trafficking > vesicle tethering > TRAPP-II complex-specific components > plant-specific component TRIPP (1)
